Purine and Pyrimidine Biosynthesis in Runella zeae DSM 19591
Subsystem of EMBL GEMs Runella zeae DSM 19591, a genome-scale metabolic model of Runella zeae DSM 19591. It holds 23 reactions and 22 genes.
The model file names no subsystems; reactions are grouped by the subsystem or pathway that their identifiers have in BiGG, VMH, KEGG or MetaCyc, so a group may be only a fragment of its pathway.

- L-Aspartate + GTP + IMP => N6-(1,2-Dicarboxyethyl)-AMP + GDP + 2 H+ + Phosphate in the cytosol. Adenylosuccinate synthase (EC 6.3.4.4), encoded by WP_028666856.1.
- N6-(1,2-Dicarboxyethyl)-AMP <=> AMP + Fumarate in the cytosol. Adenylsuccinate lyase (EC 4.3.2.2), encoded by WP_028664967.1.
- (S)-2-[5-Amino-1-(5-phospho-D-ribosyl)imidazole-4-carboxamido]succinate <=> 5-Amino-1-(5-Phospho-D-ribosyl)imidazole-4-carboxamide + Fumarate in the cytosol. Adenylosuccinate lyase (EC 4.3.2.2), encoded by WP_028664967.1.
- 10-Formyltetrahydrofolate + 5-Amino-1-(5-Phospho-D-ribosyl)imidazole-4-carboxamide <=> 5-Formamido-1-(5-phospho-D-ribosyl)imidazole-4-carboxamide + 5,6,7,8-Tetrahydrofolate in the cytosol. Phosphoribosylaminoimidazolecarboxamide formyltransferase (EC 2.1.2.3), encoded by WP_028663667.1.
- H2O + IMP <=> 5-Formamido-1-(5-phospho-D-ribosyl)imidazole-4-carboxamide in the cytosol. IMP cyclohydrolase (EC 3.5.4.10), encoded by WP_028663667.1.
- 10-Formyltetrahydrofolate + N1-(5-Phospho-D-ribosyl)glycinamide <=> N2-Formyl-N1-(5-phospho-D-ribosyl)glycinamide + H+ + 5,6,7,8-Tetrahydrofolate in the cytosol. Phosphoribosylglycinamide formyltransferase (EC 2.1.2.2), encoded by WP_028667564.1.
- ATP + N2-Formyl-N1-(5-phospho-D-ribosyl)glycinamide + L-Glutamine + H2O => ADP + 2-(Formamido)-N1-(5-phospho-D-ribosyl)acetamidine + L-Glutamate + H+ + Phosphate in the cytosol. Phosphoribosylformylglycinamidine synthase (EC 6.3.5.3), encoded by WP_028665588.1 or WP_028668442.1.
- ATP + 2-(Formamido)-N1-(5-phospho-D-ribosyl)acetamidine => ADP + 5-amino-1-(5-phospho-D-ribosyl)imidazole + 2 H+ + Phosphate in the cytosol. Phosphoribosylaminoimidazole synthase (EC 6.3.3.1), encoded by WP_028664102.1.
- L-Aspartate + Carbamoyl phosphate => N-Carbamoyl-L-aspartate + H+ + Phosphate in the cytosol. Aspartate carbamoyltransferase (EC 2.1.3.2), encoded by WP_028664280.1.
- (S)-Dihydroorotate + H2O <=> N-Carbamoyl-L-aspartate + H+ in the cytosol. Dihydroorotase (EC 3.5.2.3), encoded by WP_028664112.1 or WP_028664257.1.
- ATP + L-Glutamine + H2O + UTP => ADP + CTP + L-Glutamate + 2 H+ + Phosphate in the cytosol. CTP synthase (glutamine) (EC 6.3.4.2), encoded by WP_028666992.1.
- (S)-Dihydroorotate + Ubiquinone-8 => Orotate + Ubiquinol-8 in the cytosol. Dihydoorotic acid dehydrogenase (quinone8), encoded by WP_028663809.1.
- Orotidine 5'-phosphate + Diphosphate <=> Orotate + 5-Phospho-alpha-D-ribose 1-diphosphate in the cytosol. Orotate phosphoribosyltransferase (EC 2.4.2.10), encoded by WP_051210927.1.
- L-Glutamine + H2O + 5-Phospho-alpha-D-ribose 1-diphosphate => L-Glutamate + Diphosphate + 5-Phospho-beta-D-ribosylamine in the cytosol. Glutamine phosphoribosyldiphosphate amidotransferase (EC 2.4.2.14), encoded by WP_028663954.1.
- ATP + Glycine + 5-Phospho-beta-D-ribosylamine <=> ADP + N1-(5-Phospho-D-ribosyl)glycinamide + H+ + Phosphate in the cytosol. Phosphoribosylglycinamide synthase (EC 6.3.4.13), encoded by WP_028668503.1.
- (S)-Dihydroorotate + Menaquinone 8 => Menaquinol 8 + Orotate in the cytosol. Dihydroorotic acid (menaquinone-8), encoded by WP_028663809.1.
- (S)-Dihydroorotate + O2 => Hydrogen peroxide + Orotate in the cytosol. Dihydoorotic acid dehydrogenase  irreversible (EC 1.3.99.11), encoded by WP_028663809.1.
- H2O + IMP + NAD+ => H+ + NADH + Xanthosine 5'-phosphate in the cytosol. IMP dehydrogenase (EC 1.1.1.205), encoded by WP_028664353.1 or WP_028667920.1.
- ATP + Ammonium + Xanthosine 5'-phosphate => AMP + GMP + 2 H+ + Diphosphate in the cytosol. GMP synthase (EC 6.3.5.2), encoded by WP_028663907.1 or WP_028664635.1.
- DATP + GMP <=> DADP + GDP in the cytosol. Guanylate kinase  GMPdATP (EC 2.7.4.8), encoded by WP_028664014.1.
- ATP + L-Glutamine + H2O + Xanthosine 5'-phosphate => AMP + L-Glutamate + GMP + 2 H+ + Diphosphate in the cytosol. GMP synthase (EC 6.3.5.2), encoded by WP_028663907.1 or WP_028664635.1.
- H+ + Orotidine 5'-phosphate => CO2 + UMP in the cytosol. Orotidine-5'-phosphate decarboxylase (EC 4.1.1.23), encoded by WP_028663524.1.
- 5-amino-1-(5-phospho-D-ribosyl)imidazole-4-carboxylate + L-Aspartate + ATP => (S)-2-[5-Amino-1-(5-phospho-D-ribosyl)imidazole-4-carboxamido]succinate + ADP + H+ + Phosphate in the cytosol. Phosphoribosylaminoimidazolesuccinocarboxamide synthase (EC 6.3.2.6), encoded by WP_028666610.1.

Genes: WP_028664967.1, WP_028666856.1, WP_028663667.1, WP_028664280.1, WP_028666992.1, WP_028663809.1, WP_028664112.1, WP_028664257.1, WP_028667564.1, WP_028664014.1, WP_028663954.1, WP_028663907.1, WP_028664635.1, WP_028664353.1, WP_028667920.1, WP_028663524.1, WP_051210927.1, WP_028668503.1, WP_028664102.1, WP_028666610.1, WP_028665588.1, WP_028668442.1